Organism: Planococcus donghaensis. Proteins placed by automatic annotation (unreviewed entries).

Sub-pathway: phosphatidylglycerol from CDP-diacylglycerol
Step 1 of 2: CDP-diacylglycerol--glycerol-3-phosphate 1-phosphatidyltransferase (EC 2.7.8.5). Genes: BCM40_05920 (A0A1C7EGX4)
  a CDP-1,2-diacyl-sn-glycerol + sn-glycerol 3-phosphate = a 1,2-diacyl-sn-glycero-3-phospho-(1'-sn-glycero-3'-phosphate) + CMP + H(+) [RHEA:12593]

Pathway: phosphatidylglycerol biosynthesis (phospholipid metabolism) in Planococcus donghaensis.
